Phospholipid biosynthesis in Leptospirillum ferriphilum ML-04

Genome GCF_000299235.1 (Other_Bacteria); 7 of 8 orthologous groups present.

- PlsC, 1-acyl-sn-glycerol-3-phosphate acyltransferase (COG0204; EC 2.3.1.51): LFML04_RS04885 (WP_014960752.1, 904 aa), LFML04_RS07070 (WP_014961185.1, 232 aa)
- CdsA, CDP-diglyceride synthetase (COG0575; EC 2.7.7.41): LFML04_RS10425 (WP_014961840.1, 279 aa)
- Cls, Phosphatidylserine/phosphatidylglycerophosphate/cardiolipin synthase (COG1502; EC 2.7.8.8): LFML04_RS01810 (WP_014960134.1, 253 aa), LFML04_RS02350 (WP_014960243.1, 355 aa)
- Psd, Phosphatidylserine decarboxylase (COG0688; EC 4.1.1.65): LFML04_RS12315 (WP_041772767.1, 217 aa)
- PgsA, Phosphatidylglycerophosphate synthase (COG0558; EC 2.7.8.5): LFML04_RS07860 (WP_014961333.1, 183 aa), LFML04_RS09065 (WP_014961567.1, 189 aa)
- PgpA, Phosphatidylglycerophosphatase A (COG1267; EC 3.1.3.27): LFML04_RS05405 (WP_038506891.1, 154 aa)
- PgpB, Membrane-associated phospholipid phosphatase (COG0671; EC 3.1.3.27): LFML04_RS06090 (WP_014960993.1, 183 aa), LFML04_RS09015 (WP_014961557.1, 211 aa)
Not found in this genome: PlsB (COG2937)
